MapMan bin: Multi-process regulation > Programmed Cell Death (PCD) system > PCD suppressor (BON)
Species: Punica granatum
Database: MapMan bin assignment (PLAZA 5.0)
Identifier: 27.2.5
Parent bin: Multi-process regulation > Programmed Cell Death (PCD) system

Genes assigned to this bin (3):
- PGR083G0590
- PGR083G0952
- PGR042G1880
